Phosphatidylethanolamine biosynthesis in Paragonimus westermani

Class: Phospholipid metabolism. Proteins placed by automatic annotation (unreviewed entries).

Other members. Genes: DEA37_0009486 (A0A5J4N9L6), DEA37_0011601 (A0A5J4NAY9), DEA37_0003751 (A0A5J4NVI4)
